One subsystem of EMBL GEMs Levyella massiliensis 9403326, a genome-scale metabolic model of Levyella massiliensis 9403326: 9 reactions and 6 genes.
The model file names no subsystems; reactions are grouped by the subsystem or pathway that their identifiers have in BiGG, VMH, KEGG or MetaCyc, so a group may be only a fragment of its pathway.

- Cys-Gly + H2O -> L-Cysteine + Glycine in the cytosol. Alanyl aminopeptidase (cys-gly) (EC 3.4.13.18), encoded by WP_019189838.1 or WP_019190471.1.
- O-Acetyl-L-serine + Reduced thioredoxin + Thiosulfate <-> Acetate + L-Cysteine + H+ + Sulfite + Oxidized thioredoxin in the cytosol. Cysteine synthase  Thiosulfate (EC 2.5.1.47, 2.5.1.49, 4.2.99.8), encoded by WP_019190700.1.
- L-Cysteine + H2O -> Hydrogen sulfide + Ammonium + Pyruvate in the cytosol. Cysteine Desulfhydrase (EC 4.4.1.8), encoded by WP_019190513.1.
- O-Acetyl-L-serine + Hydrogen sulfide -> Acetate + L-Cysteine + H+ in the cytosol. Cysteine synthase (EC 2.5.1.65), encoded by WP_019190700.1.
- L-Cysteine -> L-Alanine + Sulfur in the cytosol. Cysteine desulfurase, encoded by WP_019190471.1.
- O-Acetyl-L-serine + Hydrogen sulfide -> Acetate + L-Cysteine in the cytosol. Cysteine synthase (EC 2.5.1.47, 2.5.1.65), encoded by WP_019190700.1.
- ATP + GTP + H2O + Sulfate -> Adenosine 5'-phosphosulfate + GDP + Phosphate + Diphosphate in the cytosol. Sulfate adenyltransferase (EC 2.7.7.4), encoded by WP_019190181.1.
- Acetyl-CoA + L-Serine <-> O-Acetyl-L-serine + CoA in the cytosol. Serine O-acetyltransferase (EC 2.3.1.30), encoded by WP_019190699.1.
- O-Acetyl-L-serine + Thiosulfate -> Acetate + S-Sulfo-L-cysteine in the cytosol. O-acetyl-L-serine sulfhydrylase (EC 2.5.1.47), encoded by WP_019190700.1.

Subsystem: Cysteine Metabolism